16bestgem Undaria pinnatifida: NAD(P)/NADPH interconversion
Organism: Undaria pinnatifida
4 reactions and 39 genes.

- NAD+ + ATP => H+ + NADP+ + ADP in the cytosol. ATP:NAD+ 2'-phosphotransferase, encoded by (UNPIN0315CG0130) or (UNPIN0262CG0090) or (UNPIN0304CG0160) or (UNPIN0347CG0100) or (UNPIN0188CG0070) or (UNPIN1141CG0050) or (UNPIN0198CG0150).
- NADH [cytosol] + a ubiquinone [cytosol] + 5 H+ [cytosol] <=> 4 H+ [extracellular] + NAD+ [cytosol] + a ubiquinol [cytosol]. NADH dehydrogenase (ubiquinone-8 ), encoded by (UNPIN0963CG0030) or (UNPIN0040CG0300) or (UNPIN0233CG0130) or (UNPIN0058CG0450) or (UNPIN0008CG0160) or (UNPIN0315CG0120) or (UNPIN0718CG0030) or (UNPIN0401CG0110) or (UNPIN0787CG0020) or (UNPIN0082CG0080) or (UNPIN0132CG0170) or (UNPIN0140CG0290) or (UNPIN0449CG0060) or (UNPIN0494CG0040) or (UNPIN0048CG0080) or (UNPIN0043CG0440) or (UNPIN0837CG0070) or (UNPIN0078CG0140) or (UNPIN0469CG0100) or (UNPIN0002CG0150) or (UNPIN0597CG0070) or (UNPIN0079CG0160) or (UNPIN0449CG0060 and UNPIN0048CG0080) or (UNPIN0212CG0030) or (UNPIN0438CG0110) or (UNPIN0062CG0270) or (UNPIN3613CG0010).
- NADH + ATP => H+ + NADPH + ADP in the cytosol. NADH kinase, encoded by (UNPIN0262CG0090) or (UNPIN0347CG0100).
- NAD+ + NADPH <=> NADH + NADP+ in the cytosol. NADPH:NAD+ oxidoreductase (B-specific), encoded by (UNPIN0161CG0390) or (UNPIN0073CG0020 and UNPIN0073CG0030 and UNPIN2445CG0020) or (UNPIN0073CG0030) or (UNPIN0372CG0020) or (UNPIN0063CG0130).

Genes: UNPIN0315CG0130, UNPIN0262CG0090, UNPIN0304CG0160, UNPIN0347CG0100, UNPIN0188CG0070, UNPIN1141CG0050, UNPIN0198CG0150, UNPIN0963CG0030, UNPIN0040CG0300, UNPIN0233CG0130, UNPIN0058CG0450, UNPIN0008CG0160, UNPIN0315CG0120, UNPIN0718CG0030, UNPIN0401CG0110, UNPIN0787CG0020, UNPIN0082CG0080, UNPIN0132CG0170, UNPIN0140CG0290, UNPIN0449CG0060, UNPIN0494CG0040, UNPIN0048CG0080, UNPIN0043CG0440, UNPIN0837CG0070, UNPIN0078CG0140, UNPIN0469CG0100, UNPIN0002CG0150, UNPIN0597CG0070, UNPIN0079CG0160, UNPIN0212CG0030, UNPIN0438CG0110, UNPIN0062CG0270, UNPIN3613CG0010, UNPIN0161CG0390, UNPIN0073CG0020, UNPIN0073CG0030, UNPIN2445CG0020, UNPIN0372CG0020, UNPIN0063CG0130